L-tryptophan biosynthesis in Pseudoalteromonas espejiana

Class: Amino-acid biosynthesis. Proteins placed by automatic annotation (unreviewed entries).

Sub-pathway: L-tryptophan from chorismate
Step 1 of 5: anthranilate synthase (EC 4.1.3.27). Genes: trpE (PES01_07880, A0A510XSE9)
  chorismate + L-glutamine = anthranilate + pyruvate + L-glutamate + H(+) [RHEA:21732]
Step 2 of 5: anthranilate phosphoribosyltransferase (EC 2.4.2.18). Genes: trpD (PES01_07860, A0A510XTG9)
  N-(5-phospho-beta-D-ribosyl)anthranilate + diphosphate = 5-phospho-alpha-D-ribose 1-diphosphate + anthranilate [RHEA:11768]
Step 4 of 5: indole-3-glycerol-phosphate synthase (EC 4.1.1.48); phosphoribosylanthranilate isomerase (EC 5.3.1.24). Genes: trpC (PES01_07850, A0A510XSG0)
  1-(2-carboxyphenylamino)-1-deoxy-D-ribulose 5-phosphate + H(+) = (1S,2R)-1-C-(indol-3-yl)glycerol 3-phosphate + CO2 + H2O [RHEA:23476]
  N-(5-phospho-beta-D-ribosyl)anthranilate = 1-(2-carboxyphenylamino)-1-deoxy-D-ribulose 5-phosphate [RHEA:21540]
Step 5 of 5: tryptophan synthase (EC 4.2.1.20). Genes: trpA (PES01_07830, A0A510XSB7), trpB (PES01_07840, A0A510XSF1)
  (1S,2R)-1-C-(indol-3-yl)glycerol 3-phosphate + L-serine = D-glyceraldehyde 3-phosphate + L-tryptophan + H2O [RHEA:10532]
